Pathway: Pentose and glucuronate interconversions - Musca domestica (house fly)
KEGG pathway mde00040
Organism: Musca domestica (house fly) (Eukaryotes > Animals > Insects > Diptera)
The steps and any description are KEGG's general ones. This genome's genes are matched to them by orthology.
Class: Metabolism > Carbohydrate metabolism

Glucuronate pathway (uronate pathway) (module M00014, complete in this genome):
1) UDP-glucose <=> UDP-glucuronate. UDP-glucose + H2O + 2 NAD+ <=> UDP-glucuronate + 2 NADH + 2 H+ (R00286, EC 1.1.1.22). Catalysed by UDPglucose 6-dehydrogenase: sgl (101894836).
2) UDP-glucuronate <=> beta-D-Glucuronoside. UDP-glucuronate + ROH <=> UDP + beta-D-Glucuronoside (R01383, EC 2.4.1.17). Catalysed by glucuronosyltransferase: 101889773, 101890271, Ugt301D1 (101892660), 101893798, 101895816, 101897074, 101900174, Ugt317A1 (101900184), 131800325, Ugt307A1 (131802041), 131803121, 131804196.
3) beta-D-Glucuronoside => D-Glucuronate. H2O + beta-D-Glucuronoside <=> D-Glucuronate + Alcohol (R01478, EC 3.2.1.31). Catalysed by beta-glucuronidase: 101887338, 101887506, 131803601, 131803620.
4) D-Glucuronate <=> L-Gulonate. L-Gulonate + NADP+ <=> D-Glucuronate + NADPH + H+ (R01481, EC 1.1.1.2). Catalysed by alcohol dehydrogenase (NADP+): 101897237.
5) L-Gulonate <=> 3-Dehydro-L-gulonate. L-Gulonate + NAD+ <=> 3-Dehydro-L-gulonate + NADH + H+ (R02640, EC 1.1.1.45). Catalysed by L-gulonate 3-dehydrogenase: 101888499, Had1 (101897214), 131805575.
6) 3-Dehydro-L-gulonate <=> L-Xylulose. 3-Dehydro-L-gulonate <=> L-Xylulose + CO2 (R01905, EC 4.1.1.34). Catalysed by dehydro-L-gulonate decarboxylase: 101892998.
7) L-Xylulose <=> Xylitol. Xylitol + NADP+ <=> L-Xylulose + NADPH + H+ (R01904, EC 1.1.1.10). Catalysed by L-xylulose reductase: 101898206.
8) Xylitol <=> D-Xylulose. Xylitol + NAD+ <=> D-Xylulose + NADH + H+ (R01896, EC 1.1.1.14). Catalysed by L-iditol 2-dehydrogenase: Sodh1 (101887985).
9) D-Xylulose <=> D-Xylulose 5-phosphate. ATP + D-Xylulose <=> ADP + D-Xylulose 5-phosphate (R01639, EC 2.7.1.17). Catalysed by xylulokinase: 101899004.

Further reactions:
D-Glucose 1-phosphate => UDP-glucose. UTP + D-Glucose 1-phosphate <=> Diphosphate + UDP-glucose (R00289, EC 2.7.7.9). Catalysed by UTP--glucose-1-phosphate uridylyltransferase: UGP (101895356).
Xylitol <=> D-Xylose. Xylitol + NADP+ <=> D-Xylose + NADPH + H+ (R01431, EC 1.1.1.21). Catalysed by aldehyde reductase: 101894281, 101900347, 101901824, 131803913.
D-Xylose => D-Xylonolactone. D-Xylose + NADP+ <=> D-Xylonolactone + NADPH + H+ (R01430, EC 1.1.1.179). Catalysed by dihydrodiol dehydrogenase / D-xylose 1-dehydrogenase (NADP): 101900891.
D-Ribulose 5-phosphate <=> D-Xylulose 5-phosphate (R01529, EC 5.1.3.1). Catalysed by ribulose-phosphate 3-epimerase: Rpe (101894695).
D-Ribulose <=> D-Ribulose 5-phosphate. ATP + D-Ribulose <=> ADP + D-Ribulose 5-phosphate (R01526, EC 2.7.1.47). Catalysed by D-ribulokinase: 101893491.
L-Arabitol <=> L-Arabinose. L-Arabitol + NAD+ <=> L-Arabinose + NADH + H+ (R01758, EC 1.1.1.21). Catalysed by aldehyde reductase: 101894281, 101900347, 101901824, 131803913.
L-Arabitol <=> L-Arabinose. L-Arabitol + NADP+ <=> L-Arabinose + NADPH + H+ (R01759, EC 1.1.1.21). Catalysed by aldehyde reductase: 101894281, 101900347, 101901824, 131803913.

Compounds on the reference map, across all species:
Pyruvate; 2-Oxoglutarate; UDP-glucose; D-Glucose 1-phosphate; Glycerone phosphate; Glycerol; UDP-glucuronate; D-Xylose; D-Glucuronate; D-Ribulose 5-phosphate; 2-Dehydro-3-deoxy-D-gluconate; D-Arabinose; D-Xylulose 5-phosphate; L-Arabinose; Glycolaldehyde; D-Ribulose; D-Xylulose; L-Xylulose; D-Galacturonate; Xylitol; 2,5-Dioxopentanoate; Pectate; Ribitol; D-Lyxose; D-Xylonate; L-Ribulose; D-Mannonate; L-Arabitol; D-Tagaturonate; 3-Dehydro-L-gulonate; Pectin; CDP-ribitol; L-Gulonate; D-Altronate; D-Fructuronate; D-Ribitol 5-phosphate; L-Ribulose 5-phosphate; L-Lyxose; D-Arabitol; D-Xylonolactone; Digalacturonate; L-Glyceraldehyde; D-Xylono-1,4-lactone; beta-D-Glucuronoside; L-Xylulose 5-phosphate; 2-Dehydro-3-deoxy-D-xylonate; 5-Dehydro-4-deoxy-D-glucuronate; (4S)-4,6-Dihydroxy-2,5-dioxohexanoate; (4R,5S)-4,5,6-Trihydroxy-2,3-dioxohexanoate; D-Glucuronate 1-phosphate; L-Xylonate; L-Lyxonate; 4-(4-Deoxy-alpha-D-gluc-4-enuronosyl)-D-galacturonate; L-Xylulose 1-phosphate; 3-Dehydro-L-gulonate 6-phosphate; L-Galactonate; 2-Dehydro-3-deoxy-L-galactonate; 3,6-Anhydro-alpha-L-galactopyranose; 3,6-Anhydro-L-galactonate; D-Ribulose 1-phosphate; 4-Deoxy-L-threo-hex-4-enopyranuronate

Modules complete in this genome:
Glucuronate pathway (uronate pathway) (M00014)

Related pathways:
Glycolysis / Gluconeogenesis; Citrate cycle (TCA cycle); Pentose phosphate pathway; Galactose metabolism; Ascorbate and aldarate metabolism; Amino sugar and nucleotide sugar metabolism; Glycerolipid metabolism; Inositol phosphate metabolism; Riboflavin metabolism
